One subsystem of Lelliottia_amnigena_S32_bc32_testmultiplegenomes (TheMEMOLab/SalmonMicrobialGenomeAtlas_SMGA), a genome-scale metabolic model of Lelliottia amnigena: 30 reactions and 24 genes.

reaction | equation | compartment | EC | gene rule | PMID
3-deoxy-D-manno-octulosonic-acid 8-phosphate synthease, reversible | D-Arabinose 5-phosphate + Water + Phosphoenolpyruvate ⇌ 3-Deoxy-D-manno-octulosonate 8-phosphate + hydrogenphosphate | cytosol | - | Lelliottia_amnigena_S32_bc32__testmultiplegenomes.RAST.CDS.5199 or Lelliottia_amnigena_S32_bc32__testmultiplegenomes.RAST.CDS.5200 | -
3-deoxy-manno-octulosonate-8-phosphatase | Water + 3-Deoxy-D-manno-octulosonate 8-phosphate → 3-Deoxy-D-manno-2-octulosonate + hydrogenphosphate | cytosol | 3.1.3.45 | Lelliottia_amnigena_S32_bc32__testmultiplegenomes.RAST.CDS.3349 | -
3-deoxy-manno-octulosonate cytidylyltransferase | CTP + 3-Deoxy-D-manno-2-octulosonate → CMP-3-deoxy-D-manno-octulosonate + Diphosphate | cytosol | 2.7.7.38 | Lelliottia_amnigena_S32_bc32__testmultiplegenomes.RAST.CDS.881 | -
3-deoxy-D-manno-octulosonic acid transferase | CMP-3-deoxy-D-manno-octulosonate + KDO-lipid IV(A) ⇌ CMP + proton + KDO(2)-lipid IV(A) | cytosol | - | Lelliottia_amnigena_S32_bc32__testmultiplegenomes.RAST.CDS.2461 | -
Endotoxin Synthesis (lauroyl transferase) | Dodecanoyl-ACP (n-C12:0ACP) + KDO(2)-lipid IV(A) → acyl carrier protein + KDO(2)-lipid IV(A) with laurate | cytosol | 2.3.1.241 | Lelliottia_amnigena_S32_bc32__testmultiplegenomes.RAST.CDS.712 | -
Endotoxin Synthesis (myristoyl transferase) | KDO(2)-lipid IV(A) with laurate + Myristoyl-ACP (n-C14:0ACP) → acyl carrier protein + KDO(2)-lipid (A) | cytosol | 2.3.1.243 | Lelliottia_amnigena_S32_bc32__testmultiplegenomes.RAST.CDS.5086 | -
heptosyltransferase I (LPS core synthesis) | ADP-L-glycero-D-manno-heptose + KDO(2)-lipid (A) → ADP + proton + heptosyl-kdo2-lipidA | cytosol | 2.4 | Lelliottia_amnigena_S32_bc32__testmultiplegenomes.RAST.CDS.2451 | -
heptosyltransferase II (LPS core synthesis) | ADP-L-glycero-D-manno-heptose + heptosyl-kdo2-lipidA → ADP + proton + heptosyl-heptosyl-kdo2-lipidA | cytosol | 2 | Lelliottia_amnigena_S32_bc32__testmultiplegenomes.RAST.CDS.2450 | -
LPS heptose kinase I (LPS core synthesis) | ATP + heptosyl-heptosyl-kdo2-lipidA → ADP + proton + phospho-heptosyl-heptosyl-kdo2-lipidA | cytosol | - | - | -
heptosyltransferase III (LPS core synthesis) | ADP-L-glycero-D-manno-heptose + phospho-heptosyl-heptosyl-kdo2-lipidA → ADP + proton + heptosyl-phospho-heptosyl-heptosyl-kdo2-lipidA | cytosol | - | Lelliottia_amnigena_S32_bc32__testmultiplegenomes.RAST.CDS.2453 | -
LPS heptose kinase II (LPS core synthesis) | ATP + heptosyl-phospho-heptosyl-heptosyl-kdo2-lipidA → ADP + proton + phospho-heptosyl-phospho-heptosyl-heptosyl-kdo2-lipidA | cytosol | - | - | -
3-deoxy-D-manno-octulosonic acid transferase III (LPS core biosynthesis) | CMP-3-deoxy-D-manno-octulosonate + phospho-heptosyl-phospho-heptosyl-heptosyl-kdo2-lipidA → CMP + proton + kdo-phospho-heptosyl-phospho-heptosyl-heptosyl-kdo2-lipidA | cytosol | - | - | -
rhamnosyltransferase I (LPS core biosynthesis) | dTDP-L-rhamnose + kdo-phospho-heptosyl-phospho-heptosyl-heptosyl-kdo2-lipidA → dTDP + proton + inner core oligosaccharide lipid A (E coli) | cytosol | - | - | -
glucosyltransferase I (LPS core synthesis) | inner core oligosaccharide lipid A (E coli) + UDPglucose → glucosyl-inner core oligosaccharide lipid A + proton + UDP | cytosol | - | - | -
galactosyltransferase I (LPS core synthesis) | glucosyl-inner core oligosaccharide lipid A + UDPglucose → galactosyl-glucosyl-inner core oligosaccharide lipid A + proton + UDP | cytosol | - | - | -
glucosyltransferase II (LPS core synthesis) | galactosyl-glucosyl-inner core oligosaccharide lipid A + UDPglucose → glucosyl-galactosyl-glucosyl-inner core oligosaccharide lipid A + proton + UDP | cytosol | - | - | -
glucosyltransferase III (LPS core synthesis) | glucosyl-galactosyl-glucosyl-inner core oligosaccharide lipid A + UDPglucose → glucosyl-glucosyl-galactosyl-glucosyl-inner core oligosaccharide lipid A + proton + UDP | cytosol | - | - | -
heptosyltransferase IV (LPS core synthesis) | ADP-L-glycero-D-manno-heptose + glucosyl-glucosyl-galactosyl-glucosyl-inner core oligosaccharide lipid A → ADP + core oligosaccharide lipid A + proton | cytosol | 2.4.1.56 | - | -
3-deoxy-D-manno-octulosonic acid transferase | CMP-3-deoxy-D-manno-octulosonate + 2,3,23-Tetrakis(beta-hydroxymyristoyl)-D-glucosaminyl-1,6-beta-D-glucosamine 1,4-bisphosphate → CMP + proton + KDO-lipid IV(A) | cytosol | 2.4.99.12 | Lelliottia_amnigena_S32_bc32__testmultiplegenomes.RAST.CDS.2461 | -
sedoheptulose 7-phosphate isomerase (reversible) | Sedoheptulose 7-phosphate ⇌ D-Glycero-D-manno-heptose 7-phosphate | cytosol | - | Lelliottia_amnigena_S32_bc32__testmultiplegenomes.RAST.CDS.1605 or Lelliottia_amnigena_S32_bc32__testmultiplegenomes.RAST.CDS.1604 | -
D-glycero-D-manno-heptose 7-phosphate kinase | ATP + D-Glycero-D-manno-heptose 7-phosphate → ADP + D-Glycero-D-manno-heptose 1,7-bisphosphate + proton | cytosol | - | (Lelliottia_amnigena_S32_bc32__testmultiplegenomes.RAST.CDS.3535 or Lelliottia_amnigena_S32_bc32__testmultiplegenomes.RAST.CDS.3536) or (Lelliottia_amnigena_S32_bc32__testmultiplegenomes.RAST.CDS.3536 or Lelliottia_amnigena_S32_bc32__testmultiplegenomes.RAST.CDS.3535) | -
D-glycero-D-manno-heptose 1,7-bisphosphate phosphatase | D-Glycero-D-manno-heptose 1,7-bisphosphate + Water → D-Glycero-D-manno-heptose 1-phosphate + hydrogenphosphate | cytosol | - | Lelliottia_amnigena_S32_bc32__testmultiplegenomes.RAST.CDS.1629 | -
D-glycero-D-manno-hepose 1-phosphate adenyltransferase | ATP + D-Glycero-D-manno-heptose 1-phosphate + proton → ADP-D-glycero-D-manno-heptose + Diphosphate | cytosol | 2.7.7.70 | (Lelliottia_amnigena_S32_bc32__testmultiplegenomes.RAST.CDS.3535 or Lelliottia_amnigena_S32_bc32__testmultiplegenomes.RAST.CDS.3536) or (Lelliottia_amnigena_S32_bc32__testmultiplegenomes.RAST.CDS.3535 or Lelliottia_amnigena_S32_bc32__testmultiplegenomes.RAST.CDS.3536) | -
ADP-D-glycero-D-manno-heptose epimerase | ADP-D-glycero-D-manno-heptose → ADP-L-glycero-D-manno-heptose | cytosol | 5.1.3.20 | Lelliottia_amnigena_S32_bc32__testmultiplegenomes.RAST.CDS.2449 | -
dTDP-4-dehydrorhamnose reductase, reversible | dTDP-4-dehydro-6-deoxy-L-mannose(2-) + proton + Nicotinamide adenine dinucleotide phosphate - reduced ⇌ dTDP-L-rhamnose + Nicotinamide adenine dinucleotide phosphate | cytosol | - | Lelliottia_amnigena_S32_bc32__testmultiplegenomes.RAST.CDS.4741 | -
UDP-3-O-acetylglucosamine deacetylase | Water + UDP-3-O-(3-hydroxytetradecanoyl)-N-acetylglucosamine → Acetate + UDP-3-O-(3-hydroxytetradecanoyl)-D-glucosamine | cytosol | 3.5.1.108 | Lelliottia_amnigena_S32_bc32__testmultiplegenomes.RAST.CDS.1762 | -
UDP-3-O-(3-hydroxymyristoyl)glucosamine acyltransferase | (R)-3-Hydroxytetradecanoyl-[acyl-carrier protein] + UDP-3-O-(3-hydroxytetradecanoyl)-D-glucosamine → acyl carrier protein + proton + UDP-2,3-bis(3-hydroxytetradecanoyl)glucosamine | cytosol | 2.3.1.191 | Lelliottia_amnigena_S32_bc32__testmultiplegenomes.RAST.CDS.1656 or Lelliottia_amnigena_S32_bc32__testmultiplegenomes.RAST.CDS.1657 | -
Lipid A disaccaride synthase | 2,3-Bis(3-hydroxytetradecanoyl)-beta-D-glucosaminyl 1-phosphate + UDP-2,3-bis(3-hydroxytetradecanoyl)glucosamine → proton + Lipid A Disaccharide + UDP | cytosol | 2.4.1.182 | Lelliottia_amnigena_S32_bc32__testmultiplegenomes.RAST.CDS.1652 | -
Tetraacyldisaccharide 4kinase | ATP + Lipid A Disaccharide → ADP + proton + 2,3,23-Tetrakis(beta-hydroxymyristoyl)-D-glucosaminyl-1,6-beta-D-glucosamine 1,4-bisphosphate | cytosol | 2.7.1.130 | Lelliottia_amnigena_S32_bc32__testmultiplegenomes.RAST.CDS.886 | -
UDP-sugar hydrolase | Water + UDP-2,3-bis(3-hydroxytetradecanoyl)glucosamine → 2 proton + 2,3-Bis(3-hydroxytetradecanoyl)-beta-D-glucosaminyl 1-phosphate + UMP | cytosol | 3.6.1.54 | Lelliottia_amnigena_S32_bc32__testmultiplegenomes.RAST.CDS.1383 or Lelliottia_amnigena_S32_bc32__testmultiplegenomes.RAST.CDS.1382 | -

Genes: Lelliottia_amnigena_S32_bc32__testmultiplegenomes.RAST.CDS.2449, Lelliottia_amnigena_S32_bc32__testmultiplegenomes.RAST.CDS.2461, Lelliottia_amnigena_S32_bc32__testmultiplegenomes.RAST.CDS.712, Lelliottia_amnigena_S32_bc32__testmultiplegenomes.RAST.CDS.5086, Lelliottia_amnigena_S32_bc32__testmultiplegenomes.RAST.CDS.3535, Lelliottia_amnigena_S32_bc32__testmultiplegenomes.RAST.CDS.3536, Lelliottia_amnigena_S32_bc32__testmultiplegenomes.RAST.CDS.1629, Lelliottia_amnigena_S32_bc32__testmultiplegenomes.RAST.CDS.2451, Lelliottia_amnigena_S32_bc32__testmultiplegenomes.RAST.CDS.2450, Lelliottia_amnigena_S32_bc32__testmultiplegenomes.RAST.CDS.2453, Lelliottia_amnigena_S32_bc32__testmultiplegenomes.RAST.CDS.881, Lelliottia_amnigena_S32_bc32__testmultiplegenomes.RAST.CDS.3349, Lelliottia_amnigena_S32_bc32__testmultiplegenomes.RAST.CDS.5199, Lelliottia_amnigena_S32_bc32__testmultiplegenomes.RAST.CDS.5200, Lelliottia_amnigena_S32_bc32__testmultiplegenomes.RAST.CDS.1652, Lelliottia_amnigena_S32_bc32__testmultiplegenomes.RAST.CDS.1605, Lelliottia_amnigena_S32_bc32__testmultiplegenomes.RAST.CDS.1604, Lelliottia_amnigena_S32_bc32__testmultiplegenomes.RAST.CDS.4741, Lelliottia_amnigena_S32_bc32__testmultiplegenomes.RAST.CDS.886, Lelliottia_amnigena_S32_bc32__testmultiplegenomes.RAST.CDS.1656, Lelliottia_amnigena_S32_bc32__testmultiplegenomes.RAST.CDS.1657, Lelliottia_amnigena_S32_bc32__testmultiplegenomes.RAST.CDS.1762, Lelliottia_amnigena_S32_bc32__testmultiplegenomes.RAST.CDS.1383, Lelliottia_amnigena_S32_bc32__testmultiplegenomes.RAST.CDS.1382

Subsystem: Lipopolysaccharide biosynthesis